Phospholipid metabolism in Nitrospina gracilis 3/211

Class: Lipid metabolism. Proteins placed by automatic annotation (unreviewed entries).

Member: acyl phosphate:glycerol-3-phosphate acyltransferase (EC 2.3.1.275). Genes: plsY (NITGR_490008, M1YZH9)
  an acyl phosphate + sn-glycerol 3-phosphate = a 1-acyl-sn-glycero-3-phosphate + phosphate [RHEA:34075]
Member: phosphate acyltransferase (EC 2.3.1.274). Genes: plsX (NITGR_740025, M1YMC1)
  a fatty acyl-[ACP] + phosphate = an acyl phosphate + holo-[ACP] [RHEA:42292]
